Tetrahydrofolate interconversion in Mesotoga prima MesG1.Ag.4.2

Class: One-carbon metabolism. Proteins placed by automatic annotation (unreviewed entries).

Member: glycine hydroxymethyltransferase (EC 2.1.2.1). Genes: glyA (Theba_0279, I2F258)
  (6R)-5,10-methylene-5,6,7,8-tetrahydrofolate + glycine + H2O = (6S)-5,6,7,8-tetrahydrofolate + L-serine [RHEA:15481]
Member: formate--tetrahydrofolate ligase (EC 6.3.4.3). Genes: fhs (Theba_0885, I2F3U2)
  (6S)-5,6,7,8-tetrahydrofolate + formate + ATP = (6R)-10-formyltetrahydrofolate + ADP + phosphate [RHEA:20221]
Member: methylenetetrahydrofolate dehydrogenase (NADP(+)) (EC 1.5.1.5); methenyltetrahydrofolate cyclohydrolase (EC 3.5.4.9). Genes: folD (Theba_0884, I2F3U1)
  (6R)-5,10-methylene-5,6,7,8-tetrahydrofolate + NADP(+) = (6R)-5,10-methenyltetrahydrofolate + NADPH [RHEA:22812]
  (6R)-5,10-methenyltetrahydrofolate + H2O = (6R)-10-formyltetrahydrofolate + H(+) [RHEA:23700]
